# Selenocompound metabolism - Deinococcus radiophilus
KEGG pathway drd00450
Organism: Deinococcus radiophilus (Prokaryotes > Bacteria > Deinococcota > Deinococcus)
Projected from a reference pathway through KEGG orthologs, so not all of it need apply to this organism.
Class: Metabolism > Metabolism of other amino acids

[Reactions]
* L-Selenocystathionine => Selenohomocysteine. L-Selenocystathionine + H2O <=> Selenohomocysteine + Ammonia + Pyruvate (R04941, EC 4.4.1.13). Catalysed by cysteine-S-conjugate beta-lyase: LMT64_04180.
* Selenohomocysteine => L-Selenomethionine. Selenohomocysteine + 5-Methyltetrahydropteroyltri-L-glutamate <=> L-Selenomethionine + Tetrahydropteroyltri-L-glutamate (R09365, EC 2.1.1.13). Catalysed by 5-methyltetrahydrofolate--homocysteine methyltransferase: metH (LMT64_11630).
* L-Selenomethionine => Selenomethionyl-tRNA(Met). ATP + L-Selenomethionine + tRNA(Met) <=> AMP + Diphosphate + Selenomethionyl-tRNA(Met) (R04773, EC 6.1.1.10). Catalysed by methionyl-tRNA synthetase: metG (LMT64_05765).
* Selenite => Hydrogen selenide. Hydrogen selenide + 3 NADP+ + 3 H2O <=> Selenite + 3 NADPH + 5 H+ (R03596, EC 1.8.1.9). Catalysed by thioredoxin reductase (NADPH): trxB (LMT64_03970).
* Methylselenic acid => Methaneselenol. 2 NADPH + 2 H+ + Methylselenic acid <=> 2 NADP+ + 2 H2O + Methaneselenol (R09372, EC 1.8.1.9). Catalysed by thioredoxin reductase (NADPH): trxB.
